Folate transport and metabolism - Glutamicibacter arilaitensis
KEGG pathway aai04981
Organism: Glutamicibacter arilaitensis (Prokaryotes > Bacteria > Actinomycetota > Glutamicibacter)
Derived from the reference map by orthology, which does not show that the pathway is active here.
Class: Organismal Systems > Digestive system

## Genes
* AARI_22490: putative 5-formyltetrahydrofolate cyclo-ligase [K01934; EC 6.3.3.2]
* folA (AARI_23860): dihydrofolate reductase [K00287; EC 1.5.1.3]
* glyA (AARI_26190): glycine hydroxymethyltransferase [K00600; EC 2.1.2.1]
* glyA (AARI_27210): glycine hydroxymethyltransferase [K00600; EC 2.1.2.1]
* thyA (AARI_23850): thymidylate synthase [K00560; EC 2.1.1.45]
